DUMP biosynthesis in Salinicola corii

Class: Pyrimidine metabolism. Proteins placed by automatic annotation (unreviewed entries).

Sub-pathway: dUMP from dCTP (dUTP route)
Step 1 of 2: dCTP deaminase (EC 3.5.4.13). Genes: dcd (F0A16_11980, A0A640WCU2)
  dCTP + H2O + H(+) = dUTP + NH4(+) [RHEA:22680]
Step 2 of 2: dUTP diphosphatase (EC 3.6.1.23). Genes: dut (F0A16_05855, A0A640WHH1)
  dUTP + H2O = dUMP + diphosphate + H(+) [RHEA:10248]
